# Protein biosynthesis > organelle machinery > mitochondrial ribosome > large ribosomal subunit proteome > component mtRPL4

Organism: Saccharum spontaneum
Source: MapMan bin assignment (PLAZA 5.0)

Genes assigned to this bin (4):
Sspon.05G0012460-4D, Sspon.05G0012460-1A, Sspon.01G0062450-1D, Sspon.05G0012460-2B

Identifier: 17.7.1.1.5
Parent bin: Protein biosynthesis > organelle machinery > mitochondrial ribosome > large ribosomal subunit proteome
